Pathway: Sulfur relay system - Ostrea edulis (European flat oyster)
KEGG pathway oed04122
Organism: Ostrea edulis (European flat oyster) (Eukaryotes > Animals > other Protostomes > Mollusks)
Genes are placed on KEGG's reference pathway by orthology. The organism may not use every step.
Class: Genetic Information Processing > Folding, sorting and degradation

Ubiquitin and ubiquitin-like proteins (Ubls) are signalling messengers that control many cellular functions, such as cell proliferation, apoptosis, and DNA repair. It is suggested that Ub-protein modification evolved from prokaryotic sulfurtransfer systems. Molybdenum cofactor (Moco) and thiamin are sulfur-containing cofactors whose biosynthesis includes a key sulfur transfer step that uses unique sulfur carrier proteins, MoaD and ThiS. Ubiquitin, MoaD, and ThiS are all structurally related proteins whose C-termini are activated through adenylation by homologous E1-like enzymes. s2T biosynthesis may share similar chemistry with Moco and thiamin synthesis. In Saccharomyces cerevisiae, Urm1 and Uba4 function as part of a ubl protein conjugation system, though they have sequence homology to bacterial sulfur-transfer enzymes and the ability to function in sulfur transfer.

Interactions and regulation (reference wiring, genes placed by orthology)
Key: -> activation, -| inhibition, => induced expression, =| repressed expression, --- binding, -+- dissociation, ..> indirect effect, -/- lost interaction, ... state change.
125663938 [iscS] -> 125671416 [TST]/125676421 [TST]
125671416 [TST]/125676421 [TST] -> 125649909 [MOCS3]
125675127 [CTU1] -> 125666245 [CTU2]
125663938 [iscS] -> 125649909 [MOCS3]
125678584 [URM1] -> 125649909 [MOCS3]
125649612 [MOCS2B] --- 125649909 [MOCS3]

Genes
125663938: cysteine desulfurase-like [K04487; EC 2.8.1.7]
125671416: 3-mercaptopyruvate sulfurtransferase-like [K01011; EC 2.8.1.1, 2.8.1.2]
125676421: thiosulfate sulfurtransferase-like [K01011; EC 2.8.1.1, 2.8.1.2]
125678584: ubiquitin-related modifier 1-like [K12161]
125649909: adenylyltransferase and sulfurtransferase MOCS3-like [K11996; EC 2.7.7.80, 2.8.1.11]
125675127: cytoplasmic tRNA 2-thiolation protein 1-like [K14168; EC 2.7.7.-]
125666245: cytoplasmic tRNA 2-thiolation protein 2-like isoform X1 [K14169]
125649612: molybdopterin synthase catalytic subunit-like isoform X1 [K03635; EC 2.8.1.12]
125682093: elongation factor Ts-like isoform X1 [K03637; EC 4.6.1.17]
